Pentose phosphate pathway - Halosimplex rubrum
KEGG pathway hrr00030
Organism: Halosimplex rubrum (Prokaryotes > Archaea > Methanobacteriota > Halosimplex)
The steps and any description are KEGG's general ones. This genome's genes are matched to them by orthology.
Class: Metabolism > Carbohydrate metabolism

The pentose phosphate pathway is a process of glucose turnover that produces NADPH as reducing equivalents and pentoses as essential parts of nucleotides. There are two different phases in the pathway. One is irreversible oxidative phase in which glucose-6P is converted to ribulose-5P by oxidative decarboxylation, and NADPH is generated. The other is reversible non-oxidative phase in which phosphorylated sugars are interconverted to generate xylulose-5P, ribulose-5P, and ribose-5P. Phosphoribosyl pyrophosphate (PRPP) formed from ribose-5P is an activated compound used in the biosynthesis of histidine and purine/pyrimidine nucleotides. This pathway map also shows the Entner-Doudoroff pathway where 6-P-gluconate is dehydrated and then cleaved into pyruvate and glyceraldehyde-3P.

## Semi-phosphorylative Entner-Doudoroff pathway, gluconate => glycerate-3P (module M00308, complete in this genome)
Step 1: D-Gluconic acid => 2-Dehydro-3-deoxy-D-gluconate. D-Gluconic acid <=> 2-Dehydro-3-deoxy-D-gluconate + H2O (R01538, EC 4.2.1.140). Catalysed by gluconate/galactonate dehydratase: HZS55_02730, HZS55_16360.
Step 2: 2-Dehydro-3-deoxy-D-gluconate => 2-Dehydro-3-deoxy-6-phospho-D-gluconate. ATP + 2-Dehydro-3-deoxy-D-gluconate <=> ADP + 2-Dehydro-3-deoxy-6-phospho-D-gluconate (R01541, EC 2.7.1.178). Catalysed by 2-dehydro-3-deoxyglucono/galactono-kinase: HZS55_16470, HZS55_21850.
Step 3: 2-Dehydro-3-deoxy-6-phospho-D-gluconate <=> D-Glyceraldehyde 3-phosphate + Pyruvate (R05605, EC 4.1.2.14, 4.1.2.55). Catalysed by 2-dehydro-3-deoxy-phosphogluconate/2-dehydro-3-deoxy-6-phosphogalactonate aldolase: HZS55_06870.
Step 4: D-Glyceraldehyde 3-phosphate => 3-Phospho-D-glyceroyl phosphate. D-Glyceraldehyde 3-phosphate + Orthophosphate + NAD+ <=> 3-Phospho-D-glyceroyl phosphate + NADH + H+ (R01061, EC 1.2.1.12, 1.2.1.59). Catalysed by glyceraldehyde 3-phosphate dehydrogenase (phosphorylating): gap (HZS55_21645); glyceraldehyde-3-phosphate dehydrogenase (NAD(P)+) (phosphorylating): HZS55_21670. Alternatively: D-Glyceraldehyde 3-phosphate + Orthophosphate + NADP+ <=> 3-Phospho-D-glyceroyl phosphate + NADPH + H+ (R01063, EC 1.2.1.59). Catalysed by glyceraldehyde-3-phosphate dehydrogenase (NAD(P)+) (phosphorylating): HZS55_21670.
Step 5: 3-Phospho-D-glyceroyl phosphate => 3-Phospho-D-glycerate. ATP + 3-Phospho-D-glycerate <=> ADP + 3-Phospho-D-glyceroyl phosphate (R01512, EC 2.7.2.3). Catalysed by phosphoglycerate kinase: HZS55_21655.

## Pentose phosphate pathway, oxidative phase, glucose-6P => ribulose-5P (module M00006, partly present)
Step 1: beta-D-Glucose 6-phosphate => D-Glucono-1,5-lactone 6-phosphate. beta-D-Glucose 6-phosphate + NAD+ <=> D-Glucono-1,5-lactone 6-phosphate + NADH + H+ (R10907, EC 1.1.1.388). Catalysed by NAD+ dependent glucose-6-phosphate dehydrogenase: HZS55_00310, HZS55_21660.
Step 2: D-Glucono-1,5-lactone 6-phosphate => 6-Phospho-D-gluconate. Reaction R02035. No gene is listed for this step.
Step 3: 6-Phospho-D-gluconate => D-Ribulose 5-phosphate. 6-Phospho-D-gluconate + NADP+ <=> D-Ribulose 5-phosphate + CO2 + NADPH + H+ (R01528, EC 1.1.1.44). Catalysed by 6-phosphogluconate dehydrogenase: gnd (HZS55_06615). Alternatively: 6-Phospho-D-gluconate + NAD+ <=> D-Ribulose 5-phosphate + CO2 + NADH + H+ (R10221, EC 1.1.1.343). Catalysed by 6-phosphogluconate dehydrogenase: gnd.

## Further reactions
  D-Ribulose 5-phosphate <=> D-Ribose 5-phosphate. D-Ribose 5-phosphate <=> D-Ribulose 5-phosphate (R01056, EC 5.3.1.6). Catalysed by ribose 5-phosphate isomerase A: rpiA (HZS55_00125).
  D-Fructose 6-phosphate <=> alpha-D-Glucose 6-phosphate. alpha-D-Glucose 6-phosphate <=> D-Fructose 6-phosphate (R13199, EC 5.3.1.9). Catalysed by glucose-6-phosphate isomerase: HZS55_05100.
  alpha-D-Glucose 6-phosphate <=> beta-D-Glucose 6-phosphate (R02739, EC 5.3.1.9). Catalysed by glucose-6-phosphate isomerase: HZS55_05100.
  D-Fructose 1,6-bisphosphate <=> D-Glyceraldehyde 3-phosphate. D-Fructose 1,6-bisphosphate <=> Glycerone phosphate + D-Glyceraldehyde 3-phosphate (R01068, EC 4.1.2.13). Catalysed by fructose-bisphosphate aldolase, class I: HZS55_09670; fructose-bisphosphate aldolase / 2-amino-3,7-dideoxy-D-threo-hept-6-ulosonate synthase: HZS55_09305.
  D-Ribose 5-phosphate <=> 5-Phospho-alpha-D-ribose 1-diphosphate. ATP + D-Ribose 5-phosphate <=> AMP + 5-Phospho-alpha-D-ribose 1-diphosphate (R01049, EC 2.7.6.1). Catalysed by ribose-phosphate pyrophosphokinase: prs (HZS55_02595).
  D-Fructose 1,6-bisphosphate => D-Fructose 6-phosphate. D-Fructose 1,6-bisphosphate + H2O <=> D-Fructose 6-phosphate + Orthophosphate (R00762, EC 3.1.3.11). Catalysed by fructose-1,6-bisphosphatase I: HZS55_09675.
  alpha-D-Glucose 6-phosphate <=> beta-D-Fructose 6-phosphate (R02740, EC 5.3.1.9). Catalysed by glucose-6-phosphate isomerase: HZS55_05100.
  D-Ribose <=> D-Ribose 5-phosphate. ATP + D-Ribose <=> ADP + D-Ribose 5-phosphate (R01051, EC 2.7.1.15). Catalysed by ribokinase: HZS55_11055.
  alpha-D-Ribose 1-phosphate <=> D-Ribose 5-phosphate (R01057, EC 5.4.2.2, 5.4.2.7). Catalysed by phosphomannomutase / phosphoglucomutase: glmM (HZS55_02795); phosphopentomutase: HZS55_17285.
  2-Deoxy-D-ribose 1-phosphate <=> 2-Deoxy-D-ribose 5-phosphate (R02749, EC 5.4.2.7). Catalysed by phosphopentomutase: HZS55_17285.
  2-Deoxy-D-ribose 5-phosphate <=> D-Glyceraldehyde 3-phosphate. 2-Deoxy-D-ribose 5-phosphate <=> D-Glyceraldehyde 3-phosphate + Acetaldehyde (R01066, EC 4.1.2.4). Catalysed by deoxyribose-phosphate aldolase: deoC (HZS55_02260), deoC (HZS55_11050).
  Deoxyribose <=> 2-Deoxy-D-ribose 5-phosphate. 2-Deoxy-D-ribose 5-phosphate + ADP <=> Deoxyribose + ATP (R02750, EC 2.7.1.15). Catalysed by ribokinase: HZS55_11055.
  D-Ribose 1,5-bisphosphate <=> D-Ribulose 1,5-bisphosphate (R10555, EC 5.3.1.29). Catalysed by ribose 1,5-bisphosphate isomerase: HZS55_15410.

## Other genes on the map
  HZS55_15615: glucose 1-dehydrogenase [K22969; EC 1.1.1.47]

## Modules complete in this genome
  PRPP biosynthesis, ribose-5P => PRPP (M00005)
  Semi-phosphorylative Entner-Doudoroff pathway, gluconate => glycerate-3P (M00308)
